EMBL GEMs Peptoclostridium litorale DSM 5388 W6: Threonine and Lysine Metabolism
Organism: Peptoclostridium litorale DSM 5388 W6
13 reactions and 15 genes.
The model file names no subsystems; reactions are grouped by the subsystem or pathway that their identifiers have in BiGG, VMH, KEGG or MetaCyc, so a group may be only a fragment of its pathway.

1. Aspartate kinase (ASPK), EC 2.7.2.4
   L-Aspartate + ATP <-> 4-Phospho-L-aspartate + ADP  (cytosol)
   Genes: WP_038263603.1 or WP_038265320.1 or WP_038267925.1

2. Aspartate-semialdehyde dehydrogenase (ASAD), EC 1.2.1.11
   L-Aspartate 4-semialdehyde + Nicotinamide adenine dinucleotide phosphate + Phosphate <-> 4-Phospho-L-aspartate + H+ + Nicotinamide adenine dinucleotide phosphate - reduced  (cytosol)
   Genes: WP_038263411.1

3. Homoserine dehydrogenase (NADPH) (HSDy), EC 1.1.1.3
   L-Homoserine + Nicotinamide adenine dinucleotide phosphate <-> L-Aspartate 4-semialdehyde + H+ + Nicotinamide adenine dinucleotide phosphate - reduced  (cytosol)
   Genes: WP_038263607.1

4. Dihydrodipicolinate synthase (DHDPS)
   L-Aspartate 4-semialdehyde + Pyruvate -> 2,3-Dihydrodipicolinate + H+ + 2 H2O  (cytosol)
   Genes: WP_038263410.1

5. Dihydrodipicolinate reductase (NADPH) (DHDPRy), EC 1.3.1.26
   2,3-Dihydrodipicolinate + H+ + Nicotinamide adenine dinucleotide phosphate - reduced -> Nicotinamide adenine dinucleotide phosphate + 2,3,4,5-Tetrahydrodipicolinate  (cytosol)
   Genes: WP_038263408.1

6. Tetrahydrodipicolinate succinylase (THDPS), EC 2.3.1.117
   H2O + Succinyl-CoA + 2,3,4,5-Tetrahydrodipicolinate -> Coenzyme A + N-Succinyl-2-L-amino-6-oxoheptanedioate  (cytosol)
   Genes: WP_038263407.1

7. Succinyldiaminopimelate transaminase (SDPTA), EC 2.6.1.17
   2-Oxoglutarate + N-Succinyl-LL-2,6-diaminoheptanedioate <-> L-Glutamate + N-Succinyl-2-L-amino-6-oxoheptanedioate  (cytosol)

8. Homoserine kinase (HSK), EC 2.7.1.39
   ATP + L-Homoserine -> ADP + H+ + O-Phospho-L-homoserine  (cytosol)
   Genes: WP_038266353.1

9. Threonine synthase (THRS), EC 4.2.3.1
   H2O + O-Phospho-L-homoserine -> Phosphate + L-Threonine  (cytosol)
   Genes: WP_038264470.1 or WP_038268052.1 or WP_077216502.1

10. Succinyl-diaminopimelate desuccinylase (SDPDS), EC 3.5.1.18
   H2O + N-Succinyl-LL-2,6-diaminoheptanedioate -> LL-2,6-Diaminoheptanedioate + Succinate  (cytosol)

11. Diaminopimelate epimerase (DAPE), EC 5.1.1.7
   LL-2,6-Diaminoheptanedioate <-> Meso-2,6-Diaminoheptanedioate  (cytosol)
   Genes: WP_038267785.1

12. Diaminopimelate decarboxylase (DAPDC), EC 4.1.1.20
   Meso-2,6-Diaminoheptanedioate + H+ -> CO2 + L-Lysine  (cytosol)
   Genes: WP_038267928.1

13. Lysine decarboxylase (LYSDC), EC 4.1.1.18
   H+ + L-Lysine -> 1,5-Diaminopentane + CO2  (cytosol)
   Genes: WP_038265811.1